Lipid metabolism > fatty acid synthesis > plastidial Type II fatty acid synthase (ptFAS) system > ketoacyl-ACP synthase activities
Arabidopsis thaliana, MapMan bin assignment (Mercator4 X4, Ensembl Plants 39)

Identifier: 5.1.5.2
Parent bin: Lipid metabolism > fatty acid synthesis > plastidial Type II fatty acid synthase (ptFAS) system
Child terms with annotated genes: Lipid metabolism > fatty acid synthesis > plastidial Type II fatty acid synthase (ptFAS) system > ketoacyl-ACP synthase activities > ketoacyl-ACP synthase I (1); Lipid metabolism > fatty acid synthesis > plastidial Type II fatty acid synthase (ptFAS) system > ketoacyl-ACP synthase activities > ketoacyl-ACP synthase II (1); Lipid metabolism > fatty acid synthesis > plastidial Type II fatty acid synthase (ptFAS) system > ketoacyl-ACP synthase activities > ketoacyl-ACP synthase III (1)

Lipid metabolism > fatty acid synthesis > plastidial Type II fatty acid synthase (ptFAS) system > ketoacyl-ACP synthase activities > ketoacyl-ACP synthase I (1):
KASI

Lipid metabolism > fatty acid synthesis > plastidial Type II fatty acid synthase (ptFAS) system > ketoacyl-ACP synthase activities > ketoacyl-ACP synthase II (1):
FAB1

Lipid metabolism > fatty acid synthesis > plastidial Type II fatty acid synthase (ptFAS) system > ketoacyl-ACP synthase activities > ketoacyl-ACP synthase III (1):
KAS III
